Organism: Homo sapiens
Category: Metabolite Pathway / Drug Action

Summary
Selegiline is an irreversible monoamine oxidase inhibitor (MAOIs). It is indicated for the initial treatment of Parkinson's disease and for adjunct therapy in patients that are having decreased response to levodopa or carbadopa. This molecule can also be used as a palliative treatment of Alzheimer's disease and at very high doses, for the treatment of depression. The monoamine oxidase is an enzyme that catalyzes the oxidative deamination of many amines like serotonin, norepinephrine, epinephrine, and dopamine. There are 2 isoforms of this protein: A and B. The first one is found in cells located in the periphery and breakdown serotonin, norepinephrine, epinephrine, dopamine, and tyramine. The second one, the B isoform, breakdowns phenylethylamine, norepinephrine, epinephrine, dopamine, and tyramine. This isoform is found in the extracellular tissues and mostly in the brain. The mechanism of action of the MAOIs is still not determined, it is thought that they act by increasing free serotonin and norepinephrine concentrations and/or by altering the concentrations of other amines in the CNS. MAO-A inhibition is thought to be more relevant to antidepressant activity than the inhibition caused by MAO B. Selective MAO B inhibitors have no antidepressant effects. MAO-B is involved in the nigrostriatal pathways, it accelerates the breakdown of dopamine in the cells. Selegiline binds selectively to MAO-B, this hinders the microsomal breakdown of dopamine, thereby amplifying the dopaminergic activities in the substantial nigra. At higher doses, selegiline can also binds MAO-A, enabling its application in depression treatment. This drug is administered as an oral tablet.

Reactions among these elements
1. Adenosine triphosphate => cAMP + Pyrophosphate; catalysed by Adenylate cyclase type 2 (ADCY2), Adenylate cyclase bound to G(s) subunit alpha (ADCY2, GNAS), Adenylyl cyclase complex (ADCY1, ADCY2, ADCY3, ADCY5, ADCY6, ADCY7, ADCY8, ADCY9, ADCY4)
2. Adenosine triphosphate => cAMP; catalysed by Adenylate cyclase type 2 (ADCY2)
3. L-Tyrosine => L-Dopa; catalysed by Tyrosine 3-monooxygenase (TH)
4. L-Dopa => Dopamine + Carbon dioxide; catalysed by Aromatic-L-amino-acid decarboxylase (DDC)
5. S-Adenosylmethionine + Dopamine => S-Adenosylhomocysteine + 3-Methoxytyramine; catalysed by Catechol O-methyltransferase

Proteins
D(2) dopamine receptor (DRD2, P14416); Adenylate cyclase type 2 (ADCY2, Q08462); Amine oxidase [flavin-containing] B (MAOB, P27338); Synaptic vesicular amine transporter (SLC18A2, Q05940); Sodium-dependent dopamine transporter (SLC6A3, Q01959); Tyrosine 3-monooxygenase (TH, P07101); Aromatic-L-amino-acid decarboxylase (DDC, P20711); Catechol O-methyltransferase (COMT, P21964)

Compounds and other labels in the diagram
3-Methoxytyramine; Adenosine triphosphate; Ammonia; Carbon dioxide; Dihydrobiopterin; Dopamine; FAD; Homovanillin; Hydrogen peroxide; L-Dopa; L-Tyrosine; Magnesium; Oxygen; Pyridoxal 5'-phosphate; Pyrophosphate; S-Adenosylhomocysteine; S-Adenosylmethionine; Selegiline; Tetrahydrobiopterin; Water

References
PMID 29126136, PMID 6441926, PMID 1658311, PMID 16034956, PMID 11978145, PMID 18311418, PMID 2887169, PMID 2882428, PMID 2888085, PMID 2590185, PMID 1612608, PMID 1540578, PMID 1707278, PMID 1847521, PMID 8055944, PMID 2023912, PMID 3387449, PMID 8515265

Pathway: Selegiline Action Pathway (SMP0126719, PW128323)